Organism: Miscanthus sinensis
Source: MapMan bin assignment (PLAZA 5.0)

Genes assigned to this bin (3):
- Misin19G170100
- Misin07G087800
- Misin18G178300

MapMan bin: RNA biosynthesis > RNA polymerase II-dependent transcription > upstream transcription pausing > regulatory protein (BDR)
Identifier: 15.3.7.1
Parent bin: RNA biosynthesis > RNA polymerase II-dependent transcription > upstream transcription pausing
